Organism: Pseudoluteimonas lycopersici. Proteins placed by automatic annotation (unreviewed entries).

Member: tRNA (guanine(46)-N(7))-methyltransferase (EC 2.1.1.33). Genes: trmB (FNZ56_06885, A0A516V535)
  guanosine(46) in tRNA + S-adenosyl-L-methionine = N(7)-methylguanosine(46) in tRNA + S-adenosyl-L-homocysteine [RHEA:42708]

Pathway: N(7)-methylguanine-tRNA biosynthesis (trna modification) in Pseudoluteimonas lycopersici.
